Organism: Stutzerimonas zhaodongensis. Proteins placed by automatic annotation (unreviewed entries).

Sub-pathway: sn-glycerol 3-phosphate from glycerol
Step 1 of 1: glycerol kinase (EC 2.7.1.30). Genes: glpK (EA797_06975, A0A3M2HXA1)
  glycerol + ATP = sn-glycerol 3-phosphate + ADP + H(+) [RHEA:21644]

Pathway: glycerol degradation via glycerol kinase pathway (polyol metabolism) in Stutzerimonas zhaodongensis.
